salicylate biosynthesis I

Organism: Zea mays M37W
Source: MaizeGDB_E2P2_M37W E2P2 pathway table (computationally predicted pathway/genome database)

Identifier: PWY-6406
Synonyms: salicylic acid biosynthesis
Pathway class: Salicylate Biosynthesis
Linked pathways: salicylate -> volatile benzenoid biosynthesis I (ester formation)
Evidence in the reference record: experimental
References: PMID 18451262, 11734859

Summary (from the reference record of this pathway):
Salicylate is an aromatic compound that is is common throughout the plant kingdom and is also found in some bacteria. Several bacterial genera utilize salicylate as a building block for low-molecular-weight organic Fe3+ chelators (siderophores), such as yersiniabactin in Yersinia pestis and Yersinia enterocolitica, pyochelin in Pseudomonas aeruginosa, and mycobactin in Mycobacterium tuberculosis. In bacteria salicylate is derived from chorismate in two steps, via isochorismate, as described in this pathway. Salicylate is also important in plants, where it induces flowering and is involved in resistance against pathogen infection through the systematic acquired resistance mechanism [PMID 15283665, 12873532]. While plants can make salicylate in more than one pathway (see salicylate biosynthesis II), genetic studies in Arabidopsis have shown that the bulk of salicylate is produced from chorismate [PMID 11734859]. In poplar, in contrast, it appears that the majority of salicylate is produced from the phenylpropanoid pathway [PMID 19996170, 16945088] (see salicylate biosynthesis II), however, an ICS enzyme from poplar is capable of increased SA production in Arabidopsis mutants that have reduced SA biosynthesis [PMID 19996170].

Steps:
1. chorismate => isochorismate (EC 5.4.4.2; ISOCHORSYN-RXN)
   enzyme: isochorismate synthase, encoded by Zm00032ab324680
2. isochorismate => salicylate + pyruvate (EC 4.2.99.21; RXN-1981)
   no enzyme is linked to this step in the database

Genes (1): Zm00032ab324680
